Malonyl-CoA biosynthesis in Anoxybacillus pushchinoensis

Class: Lipid metabolism. Proteins placed by automatic annotation (unreviewed entries).

Sub-pathway: malonyl-CoA from acetyl-CoA
Step 1 of 1: biotin carboxylase (EC 6.3.4.14). Genes: SAMN05216169_100516 (A0A1I0SQM8)
  N(6)-biotinyl-L-lysyl-[protein] + hydrogencarbonate + ATP = N(6)-carboxybiotinyl-L-lysyl-[protein] + ADP + phosphate + H(+) [RHEA:13501]
Step 1 of 1: acetyl-CoA carboxytransferase (EC 2.1.3.15). Genes: accD (SAMN05216169_101918, A0A1I0TAT7), accA (SAMN05216169_101919, A0A1I0TAX1)
  N(6)-carboxybiotinyl-L-lysyl-[protein] + acetyl-CoA = N(6)-biotinyl-L-lysyl-[protein] + malonyl-CoA [RHEA:54728]
